Organism: Setaria viridis
Source: MapMan bin assignment (PLAZA 5.0)

Genes assigned to this bin (2):
- LOC117855584 (coatomer subunit beta-1)
- LOC117859249 (coatomer subunit beta-2)

MapMan bin: Vesicle trafficking > Golgi-ER retrograde trafficking > Coat protein I (COPI) coatomer machinery > coat protein complex > cargo adaptor F-subcomplex > subunit beta
Identifier: 22.2.1.1.4.1
Parent bin: Vesicle trafficking > Golgi-ER retrograde trafficking > Coat protein I (COPI) coatomer machinery > coat protein complex > cargo adaptor F-subcomplex
